Organism: Hydrogenobacter hydrogenophilus. Proteins placed by automatic annotation (unreviewed entries).

Sub-pathway: GMP from XMP (L-Gln route)
Step 1 of 1: GMP synthase (glutamine-hydrolyzing) (EC 6.3.5.2). Genes: guaA (SAMN06265353_1053, A0A285NZK3)
  XMP + L-glutamine + ATP + H2O = GMP + L-glutamate + AMP + diphosphate + 2 H(+) [RHEA:11680]

Pathway: GMP biosynthesis (purine metabolism) in Hydrogenobacter hydrogenophilus.
